L-kynurenine degradation in Flavobacterium laiguense

Class: Amino-acid degradation. Proteins placed by automatic annotation (unreviewed entries).

Sub-pathway: L-alanine and anthranilate from L-kynurenine
Step 1 of 1: kynureninase (EC 3.7.1.3). Genes: kynU (DB891_16730, A0A2U1JKN9)
  L-kynurenine + H2O = anthranilate + L-alanine + H(+) [RHEA:16813]
  3-hydroxy-L-kynurenine + H2O = 3-hydroxyanthranilate + L-alanine + H(+) [RHEA:25143]
